# Coenzyme metabolism > biotin biosynthesis

Organism: Cardamine hirsuta
Source: MapMan bin assignment (PLAZA 5.0)

Coenzyme metabolism > biotin biosynthesis > 7-keto-8-aminopelargonic acid (KAPA) synthase (1):
CARHR208670

Coenzyme metabolism > biotin biosynthesis > bifunctional diaminopelargonic acid (DAPA) aminotransferase and dethiobiotin synthetase (1):
- CARHR271360

Coenzyme metabolism > biotin biosynthesis > biotin synthase (1):
CARHR138440

Coenzyme metabolism > biotin biosynthesis > biotin:protein ligase (1):
- CARHR115540

Identifier: 7.6
Parent bin: Coenzyme metabolism
Child terms with annotated genes: Coenzyme metabolism > biotin biosynthesis > 7-keto-8-aminopelargonic acid (KAPA) synthase (1); Coenzyme metabolism > biotin biosynthesis > bifunctional diaminopelargonic acid (DAPA) aminotransferase and dethiobiotin synthetase (1); Coenzyme metabolism > biotin biosynthesis > biotin synthase (1); Coenzyme metabolism > biotin biosynthesis > biotin:protein ligase (1)
